Organism: Neptunomonas concharum. Proteins placed by automatic annotation (unreviewed entries).

Sub-pathway: (S)-allantoin from urate
Step 3 of 3: 2-oxo-4-hydroxy-4-carboxy-5-ureidoimidazoline decarboxylase (EC 4.1.1.97). Genes: uraD (F0U83_10615, A0A5P1RC02)
  5-hydroxy-2-oxo-4-ureido-2,5-dihydro-1H-imidazole-5-carboxylate + H(+) = (S)-allantoin + CO2 [RHEA:26301]

Pathway: urate degradation (purine metabolism) in Neptunomonas concharum.
